Organism: Salix purpurea
Source: PlantRegMap
Method: promoter scan with the factor's binding motif, no further support

Genes with the motif in their promoter (260):
SapurV1A.0129s0190, SapurV1A.0209s0270, SapurV1A.0516s0050, SapurV1A.0055s0400, SapurV1A.0350s0040, SapurV1A.1153s0050, SapurV1A.0706s0070, SapurV1A.0271s0310, SapurV1A.0923s0020, SapurV1A.0333s0120, SapurV1A.0697s0110, SapurV1A.0023s0410, SapurV1A.1801s0020, SapurV1A.5233s0010, SapurV1A.0411s0270, SapurV1A.0056s0560, SapurV1A.0909s0100, SapurV1A.0002s0690, SapurV1A.0201s0030, SapurV1A.0723s0130, SapurV1A.0031s0440, SapurV1A.0188s0100, SapurV1A.3011s0030, SapurV1A.1022s0040, SapurV1A.0152s0110,
SapurV1A.0633s0060, SapurV1A.0523s0250, SapurV1A.0032s0640, SapurV1A.0430s0040, SapurV1A.0137s0300, SapurV1A.0533s0290, SapurV1A.0306s0280, SapurV1A.1820s0020, SapurV1A.0927s0090, SapurV1A.0013s0700, SapurV1A.0409s0010, SapurV1A.0072s0400, SapurV1A.0072s0310, SapurV1A.0806s0140, SapurV1A.4327s0010, SapurV1A.3622s0010, SapurV1A.0437s0060, SapurV1A.0012s0520, SapurV1A.0924s0050, SapurV1A.1041s0030, SapurV1A.0575s0180, SapurV1A.1043s0050, SapurV1A.0233s0070, SapurV1A.0122s0180, SapurV1A.2764s0020,
SapurV1A.0298s0170, SapurV1A.3549s0010, SapurV1A.0909s0090, SapurV1A.0539s0020, SapurV1A.0949s0040, SapurV1A.0651s0040, SapurV1A.1131s0050, SapurV1A.0052s0860, SapurV1A.2058s0030, SapurV1A.1975s0030, SapurV1A.0356s0220, SapurV1A.1006s0050, SapurV1A.0133s0410, SapurV1A.3785s0010, SapurV1A.0008s0970, SapurV1A.1363s0010, SapurV1A.0171s0240, SapurV1A.4500s0010, SapurV1A.0287s0280, SapurV1A.0601s0140, SapurV1A.0131s0250, SapurV1A.1278s0020, SapurV1A.0581s0140, SapurV1A.0321s0280, SapurV1A.0035s0920,
SapurV1A.3314s0020, SapurV1A.0918s0180, SapurV1A.3518s0020, SapurV1A.0317s0360, SapurV1A.0441s0320, SapurV1A.0233s0080, SapurV1A.0159s0260, SapurV1A.0703s0070, SapurV1A.0038s0930, SapurV1A.0012s0460, SapurV1A.1255s0030, SapurV1A.0283s0050, SapurV1A.0057s0280, SapurV1A.0025s0170, SapurV1A.1219s0030, SapurV1A.0038s0170, SapurV1A.0283s0340, SapurV1A.1282s0020, SapurV1A.0953s0060, SapurV1A.0721s0010, SapurV1A.0052s0450, SapurV1A.0870s0010, SapurV1A.0093s0410, SapurV1A.1121s0070, SapurV1A.0093s0540,
SapurV1A.0925s0010, SapurV1A.0533s0240, SapurV1A.0007s0800, SapurV1A.3541s0010, SapurV1A.0531s0090, SapurV1A.0182s0090, SapurV1A.0045s0350, SapurV1A.6877s0010, SapurV1A.0514s0300, SapurV1A.3395s0010, SapurV1A.0976s0190, SapurV1A.0861s0160, SapurV1A.1969s0020, SapurV1A.0237s0170, SapurV1A.1176s0220, SapurV1A.0237s0180, SapurV1A.0839s0030, SapurV1A.0542s0090, SapurV1A.0153s0100, SapurV1A.3144s0010, SapurV1A.0089s0380, SapurV1A.0020s0470, SapurV1A.1465s0020, SapurV1A.1282s0060, SapurV1A.1398s0010,
SapurV1A.0003s0150, SapurV1A.1458s0090, SapurV1A.3544s0010, SapurV1A.0539s0160, SapurV1A.1494s0060, SapurV1A.0449s0090, SapurV1A.0575s0130, SapurV1A.0287s0140, SapurV1A.2320s0030, SapurV1A.0516s0060, SapurV1A.0324s0060, SapurV1A.1688s0010, SapurV1A.0558s0100, SapurV1A.0644s0060, SapurV1A.0149s0540, SapurV1A.0007s0960, SapurV1A.0090s0250, SapurV1A.2369s0040, SapurV1A.5672s0010, SapurV1A.1810s0020, SapurV1A.0976s0170, SapurV1A.0052s0460, SapurV1A.0068s0060, SapurV1A.3966s0010, SapurV1A.4177s0010,
SapurV1A.0294s0320, SapurV1A.1336s0050, SapurV1A.0651s0020, SapurV1A.0122s0220, SapurV1A.0878s0100, SapurV1A.0837s0080, SapurV1A.2331s0010, SapurV1A.1336s0060, SapurV1A.1503s0020, SapurV1A.0473s0130, SapurV1A.0691s0050, SapurV1A.0446s0170, SapurV1A.1484s0030, SapurV1A.0372s0170, SapurV1A.0701s0040, SapurV1A.0052s0650, SapurV1A.0852s0040, SapurV1A.0430s0240, SapurV1A.1769s0050, SapurV1A.0580s0180, SapurV1A.1939s0040, SapurV1A.0376s0080, SapurV1A.1349s0100, SapurV1A.1169s0050, SapurV1A.1896s0010,
SapurV1A.2315s0010, SapurV1A.0047s0220, SapurV1A.2334s0020, SapurV1A.1673s0010, SapurV1A.0959s0060, SapurV1A.0056s0270, SapurV1A.1683s0010, SapurV1A.0602s0170, SapurV1A.0025s0760, SapurV1A.0232s0190, SapurV1A.0631s0010, SapurV1A.0079s0410, SapurV1A.3174s0010, SapurV1A.0792s0030, SapurV1A.0505s0170, SapurV1A.0036s1280, SapurV1A.0006s1080, SapurV1A.0294s0390, SapurV1A.1769s0060, SapurV1A.0297s0120, SapurV1A.7155s0010, SapurV1A.0006s0850, SapurV1A.0011s0050, SapurV1A.3541s0020, SapurV1A.0420s0070,
SapurV1A.1564s0050, SapurV1A.0091s0070, SapurV1A.0090s0240, SapurV1A.0041s0570, SapurV1A.0389s0070, SapurV1A.0378s0170, SapurV1A.0502s0140, SapurV1A.0148s0010, SapurV1A.0181s0260, SapurV1A.0138s0010, SapurV1A.1742s0030, SapurV1A.1463s0010, SapurV1A.0431s0130, SapurV1A.0442s0320, SapurV1A.0490s0060, SapurV1A.0846s0140, SapurV1A.0074s0380, SapurV1A.0170s0150, SapurV1A.1028s0030, SapurV1A.1122s0030, SapurV1A.0120s0130, SapurV1A.0251s0250, SapurV1A.1221s0150, SapurV1A.0029s0100, SapurV1A.0262s0300,
SapurV1A.0574s0110, SapurV1A.0020s0580, SapurV1A.0453s0230, SapurV1A.0612s0160, SapurV1A.0516s0010, SapurV1A.0106s0480, SapurV1A.0411s0260, SapurV1A.1014s0030, SapurV1A.0283s0350, SapurV1A.0867s0160, SapurV1A.0104s0200, SapurV1A.0168s0370, SapurV1A.0839s0120, SapurV1A.0165s0160, SapurV1A.1094s0040, SapurV1A.0816s0060, SapurV1A.0162s0020, SapurV1A.0349s0010, SapurV1A.0322s0100, SapurV1A.0710s0130, SapurV1A.0024s0710, SapurV1A.0876s0010, SapurV1A.0985s0110, SapurV1A.0473s0080, SapurV1A.0826s0100,
SapurV1A.2030s0030, SapurV1A.0631s0080, SapurV1A.0023s0860, SapurV1A.1055s0020, SapurV1A.0003s1020, SapurV1A.0411s0090, SapurV1A.0183s0010, SapurV1A.0477s0310, SapurV1A.0001s0660, SapurV1A.0271s0300

Regulon: SapurV1A.0855s0060 targets
